# Flagellar assembly - Rhodospirillum rubrum ATCC 11170
KEGG pathway rru02040
Organism: Rhodospirillum rubrum ATCC 11170 (Prokaryotes > Bacteria > Alphaproteobacteria > Rhodospirillum)
Projected from a reference pathway through KEGG orthologs, so not all of it need apply to this organism.
Class: Cellular Processes > Cell motility

## Genes
* Rru_A2824: Flagellar hook-basal body complex protein FliE [K02408]
* Rru_A0545: Flagellar FliF M-ring protein [K02409]
* Rru_A0544: Flagellar motor switch protein FliG [K02410]
* Rru_A0543: hypothetical protein [K02411]
* Rru_A0526: ATPase FliI/YscN [K02412; EC 7.4.2.8]
* Rru_A0527: conserved hypothetical protein [K02413]
* Rru_A0548: Flagellar hook-length control protein [K02414]
* Rru_A1819: hypothetical protein [K02415]
* Rru_A2841: Flagellar basal body-associated protein FliL [K02415]
* Rru_A2840: flagellar motor switch protein FliM [K02416]
* Rru_A0542: Surface presentation of antigens (SPOA) protein [K02417]
* Rru_A3170: Surface presentation of antigens (SPOA) protein [K02417]
* Rru_A2829: conserved hypothetical protein [K02418]
* Rru_A2830: Flagellar transport protein FliP [K02419]
* Rru_A2823: Flagellar biosynthesis protein FliQ [K02420]
* Rru_A2822: Flagellar biosynthesis protein FliR [K02421]
* Rru_A0539: Flagellar biosynthesis protein FlhA [K02400]
* Rru_A2821: Flagellar biosynthetic protein FlhB [K02401]
* Rru_A2844: Flageller protein FlgA [K02386]
* Rru_A2826: Flagellar basal-body rod protein FlgB [K02387]
* Rru_A2825: Flagellar basal-body rod protein FlgC [K02388]
* Rru_A0547: Flagellar hook capping protein [K02389]
* Rru_A2533: Flagellar hook capping protein [K02389]
* Rru_A0546: conserved hypothetical protein [K02390]
* Rru_A2431: Protein of unknown function DUF1078 [K02390]
* Rru_A2532: conserved hypothetical protein [K02390]
* Rru_A2842: conserved hypothetical protein [K02391]
* Rru_A2843: conserved hypothetical protein [K02392]
* Rru_A2845: Flagellar L-ring protein [K02393]
* Rru_A2849: Flagellar P-ring protein [K02394]
* Rru_A2850: hypothetical protein [K02395]
* Rru_A2852: conserved hypothetical protein [K02396]
* Rru_A2528: putative flagellar hook-associated protein 3 FlgL [K02397]
* Rru_A2853: hypothetical protein [K02397]
* Rru_A2534: Flagellin-like [K02406]
* Rru_A2858: Flagellin-like [K02406]
* Rru_A3292: hypothetical protein [K02406]
* Rru_A2535: Flagellar hook-associated protein 2 (FliD, filament cap protein) [K02407]
* Rru_A2536: hypothetical protein [K02422]
* Rru_A0541: MotA/TolQ/ExbB proton channel [K02556]
* Rru_A1806: MotA/TolQ/ExbB proton channel [K02556]
* Rru_A1842: motA, chemotaxis (motility protein A [K02556]
* Rru_A1807: OmpA/MotB [K02557]
* Rru_A1843: OmpA/MotB [K02557]
* Rru_A2882: Sigma 70 (RpoD) [K03086]
* Rru_A0010: Sigma-54 (RpoN) [K03092]
* Rru_A0540: two component, sigma54 specific, transcriptional regulator, Fis family [K10943]
